A KEGG organism pathway
Organism: Rheinheimera sp. D18 (Prokaryotes > Bacteria > other Gammaproteobacteria > Rheinheimera)
The steps and any description are KEGG's general ones. This genome's genes are matched to them by orthology.

[Reaction sequence 1]
(1) 5-Phospho-alpha-D-ribose 1-diphosphate <=> 1-(5-Phospho-D-ribosyl)-ATP. 1-(5-Phospho-D-ribosyl)-ATP + Diphosphate <=> ATP + 5-Phospho-alpha-D-ribose 1-diphosphate (R01071, EC 2.4.2.17). Catalysed by ATP phosphoribosyltransferase: E0Z06_05545.
(2) 1-(5-Phospho-D-ribosyl)-ATP => Phosphoribosyl-AMP. 1-(5-Phospho-D-ribosyl)-ATP + H2O <=> Phosphoribosyl-AMP + Diphosphate (R04035, EC 3.6.1.31). Catalysed by phosphoribosyl-AMP cyclohydrolase / phosphoribosyl-ATP pyrophosphohydrolase: E0Z06_05510.
(3) Phosphoribosyl-AMP => 5-(5-Phospho-D-ribosylaminoformimino)-1-(5-phosphoribosyl)-imidazole-4-carboxamide. Phosphoribosyl-AMP + H2O <=> 5-(5-Phospho-D-ribosylaminoformimino)-1-(5-phosphoribosyl)-imidazole-4-carboxamide (R04037, EC 3.5.4.19). Catalysed by phosphoribosyl-AMP cyclohydrolase / phosphoribosyl-ATP pyrophosphohydrolase: E0Z06_05510.
(4) 5-(5-Phospho-D-ribosylaminoformimino)-1-(5-phosphoribosyl)-imidazole-4-carboxamide <=> N-(5'-Phospho-D-1'-ribulosylformimino)-5-amino-1-(5''-phospho-D-ribosyl)-4-imidazolecarboxamide (R04640, EC 5.3.1.16). Catalysed by phosphoribosylformimino-5-aminoimidazole carboxamide ribotide isomerase: hisA (E0Z06_05520).
(5) N-(5'-Phospho-D-1'-ribulosylformimino)-5-amino-1-(5''-phospho-D-ribosyl)-4-imidazolecarboxamide => D-erythro-1-(Imidazol-4-yl)glycerol 3-phosphate. N-(5'-Phospho-D-1'-ribulosylformimino)-5-amino-1-(5''-phospho-D-ribosyl)-4-imidazolecarboxamide + L-Glutamine <=> D-erythro-1-(Imidazol-4-yl)glycerol 3-phosphate + 1-(5'-Phosphoribosyl)-5-amino-4-imidazolecarboxamide + L-Glutamate (R04558, EC 4.3.2.10). Catalysed by imidazole glycerol-phosphate synthase subunit HisF: hisF (E0Z06_05515); imidazole glycerol-phosphate synthase subunit HisH: hisH (E0Z06_05525).
(6) D-erythro-1-(Imidazol-4-yl)glycerol 3-phosphate => 3-(Imidazol-4-yl)-2-oxopropyl phosphate. D-erythro-1-(Imidazol-4-yl)glycerol 3-phosphate <=> 3-(Imidazol-4-yl)-2-oxopropyl phosphate + H2O (R03457, EC 4.2.1.19). Catalysed by imidazoleglycerol-phosphate dehydratase / histidinol-phosphatase: hisB (E0Z06_05530).
(7) 3-(Imidazol-4-yl)-2-oxopropyl phosphate <=> L-Histidinol phosphate. L-Histidinol phosphate + 2-Oxoglutarate <=> 3-(Imidazol-4-yl)-2-oxopropyl phosphate + L-Glutamate (R03243, EC 2.6.1.9). Catalysed by histidinol-phosphate aminotransferase: E0Z06_05535.
(8) L-Histidinol phosphate => L-Histidinol. L-Histidinol phosphate + H2O <=> L-Histidinol + Orthophosphate (R03013, EC 3.1.3.15). Catalysed by imidazoleglycerol-phosphate dehydratase / histidinol-phosphatase: hisB.
(9) L-Histidinol => L-Histidinal. L-Histidinol + NAD+ <=> L-Histidinal + NADH + H+ (R03012, EC 1.1.1.23). Catalysed by histidinol dehydrogenase: hisD (E0Z06_05540).
(10) L-Histidinal => L-Histidine. L-Histidinal + H2O + NAD+ <=> L-Histidine + NADH + H+ (R01163, EC 1.1.1.23). Catalysed by histidinol dehydrogenase: hisD.

[Reaction sequence 2 (genes listed for only part of it)]
(1) L-Histidine => Urocanate. L-Histidine <=> Urocanate + Ammonia (R01168, EC 4.3.1.3). Catalysed by histidine ammonia-lyase: E0Z06_14770, hutH (E0Z06_11650).
(2) Urocanate => 4-Imidazolone-5-propanoate. 4-Imidazolone-5-propanoate <=> Urocanate + H2O (R02914, EC 4.2.1.49). Catalysed by urocanate hydratase: hutU (E0Z06_11645).
(3) 4-Imidazolone-5-propanoate => N-Formimino-L-glutamate. 4-Imidazolone-5-propanoate + H2O <=> N-Formimino-L-glutamate (R02288, EC 3.5.2.7). Catalysed by imidazolonepropionase: E0Z06_11635.
(4) N-Formimino-L-glutamate => N-Formyl-L-glutamate. Reaction R02286. No gene is listed for this step.
(5) N-Formyl-L-glutamate => L-Glutamate. Reaction R00525. No gene is listed for this step.
* Alternative to steps 4-5: N-Formimino-L-glutamate => L-Glutamate. N-Formimino-L-glutamate + H2O <=> L-Glutamate + Formamide (R02285, EC 3.5.3.8). Catalysed by formiminoglutamase: E0Z06_11625.

[Further reactions]
* N-Formyl-L-aspartate => L-Aspartate. N-Formyl-L-aspartate + H2O <=> Formate + L-Aspartate (R00526, EC 3.5.1.15). Catalysed by aspartoacylase: E0Z06_06270.

Name of this pathway: Histidine metabolism - Rheinheimera sp. D18
KEGG pathway rhh00340
Class: Metabolism > Amino acid metabolism

[Modules complete in this genome]
* Histidine biosynthesis, PRPP => histidine (M00026)
* Histidine degradation, histidine => N-formiminoglutamate => glutamate (M00045)
